A KEGG organism pathway
Organism: Pectobacterium polonicum (Prokaryotes > Bacteria > Enterobacteria > Pectobacterium)
Genes are placed on KEGG's reference pathway by orthology. The organism may not use every step.
Only part of this genome's gene assignments is listed here.

[Reaction sequence 1]
Step 1: D-Galactose <=> alpha-D-Galactose (R10619, EC 5.1.3.3). Catalysed by aldose 1-epimerase: galM (LW347_06970).
Step 2: alpha-D-Galactose => alpha-D-Galactose 1-phosphate. ATP + alpha-D-Galactose <=> ADP + alpha-D-Galactose 1-phosphate (R01092, EC 2.7.1.6). Catalysed by galactokinase: galK (LW347_15045).
Step 3: alpha-D-Galactose 1-phosphate + UDP-glucose <=> UDP-alpha-D-galactose + D-Glucose 1-phosphate. UDP-glucose + alpha-D-Galactose 1-phosphate <=> D-Glucose 1-phosphate + UDP-alpha-D-galactose (R00955, EC 2.7.7.12). Catalysed by UDPglucose--hexose-1-phosphate uridylyltransferase: galT (LW347_15050).
Step 4: UDP-alpha-D-galactose <=> UDP-glucose. UDP-glucose <=> UDP-alpha-D-galactose (R00291, EC 5.1.3.2). Catalysed by UDP-glucose 4-epimerase: galE (LW347_06975).

[Further reactions]
D-Galactonate => 2-Dehydro-3-deoxy-D-galactonate. D-Galactonate <=> 2-Dehydro-3-deoxy-D-galactonate + H2O (R03033, EC 4.2.1.6). Catalysed by galactonate dehydratase: LW347_11760.
D-Tagatose 6-phosphate <=> D-Tagatose 1,6-bisphosphate. D-Tagatose 6-phosphate + ATP <=> D-Tagatose 1,6-bisphosphate + ADP (R03236, EC 2.7.1.11). Catalysed by 6-phosphofructokinase 1: LW347_10230, pfkA (LW347_20620).
D-Tagatose 6-phosphate <=> D-Tagatose 1,6-bisphosphate. CTP + D-Tagatose 6-phosphate <=> CDP + D-Tagatose 1,6-bisphosphate (R03237, EC 2.7.1.11). Catalysed by 6-phosphofructokinase 1: LW347_10230, pfkA.
D-Tagatose 6-phosphate <=> D-Tagatose 1,6-bisphosphate. UTP + D-Tagatose 6-phosphate <=> UDP + D-Tagatose 1,6-bisphosphate (R03238, EC 2.7.1.11). Catalysed by 6-phosphofructokinase 1: LW347_10230, pfkA.
D-Tagatose 6-phosphate <=> D-Tagatose 1,6-bisphosphate. ITP + D-Tagatose 6-phosphate <=> IDP + D-Tagatose 1,6-bisphosphate (R03239, EC 2.7.1.11). Catalysed by 6-phosphofructokinase 1: LW347_10230, pfkA.
D-Galactose <=> D-Tagatose (R13545, EC 5.3.1.4). Catalysed by L-arabinose isomerase: araA (LW347_10590).
Lactose => alpha-D-Glucose + D-Galactose. Lactose + H2O <=> alpha-D-Glucose + D-Galactose (R01678, EC 3.2.1.23). Catalysed by beta-galactosidase: LW347_07430.
alpha-D-Glucose <=> alpha-D-Glucose 6-phosphate. ATP + alpha-D-Glucose <=> ADP + alpha-D-Glucose 6-phosphate (R01786, EC 2.7.1.2). Catalysed by glucokinase: glk (LW347_07035).
Galactan => D-Galactose. Galactan + H2O <=> D-Galactose + Galactan (R01105, EC 3.2.1.23). Catalysed by beta-galactosidase: LW347_07430.
alpha-D-Galactosyl-(1->3)-1D-myo-inositol <=> D-Galactose + myo-Inositol. alpha-D-Galactosyl-(1->3)-1D-myo-inositol + H2O <=> myo-Inositol + D-Galactose (R01194, EC 3.2.1.22). Catalysed by alpha-galactosidase: LW347_03555.
Raffinose => Sucrose. Raffinose + H2O <=> D-Galactose + Sucrose (R01103, EC 3.2.1.22). Catalysed by alpha-galactosidase: LW347_03555.
Sucrose => D-Glucose + D-Fructose. Sucrose + H2O <=> D-Fructose + D-Glucose (R00801, EC 3.2.1.26). Catalysed by beta-fructofuranosidase: LW347_02105.
Raffinose => Melibiose. Raffinose + H2O <=> Melibiose + D-Fructose (R02410, EC 3.2.1.26). Catalysed by beta-fructofuranosidase: LW347_02105.
Melibiose => D-Galactose + D-Glucose. Melibiose + H2O <=> D-Galactose + D-Glucose (R01101, EC 3.2.1.22). Catalysed by alpha-galactosidase: LW347_03555.
Stachyose => D-Galactose + Raffinose. Stachyose + H2O <=> Raffinose + D-Galactose (R03634, EC 3.2.1.22). Catalysed by alpha-galactosidase: LW347_03555.
Stachyose => D-Gal alpha 1->6D-Gal alpha 1->6D-Glucose. Stachyose + H2O <=> D-Gal alpha 1->6D-Gal alpha 1->6D-Glucose + D-Fructose (R03635, EC 3.2.1.26). Catalysed by beta-fructofuranosidase: LW347_02105.
D-Gal alpha 1->6D-Gal alpha 1->6D-Glucose => Melibiose + D-Galactose. D-Gal alpha 1->6D-Gal alpha 1->6D-Glucose + H2O <=> D-Galactose + Melibiose (R05549, EC 3.2.1.22). Catalysed by alpha-galactosidase: LW347_03555.
D-Glucose 1-phosphate <=> alpha-D-Glucose 6-phosphate (R00959, EC 5.4.2.2). Catalysed by phosphoglucomutase: pgm (LW347_06700).
3-beta-D-Galactosyl-sn-glycerol <=> Glycerol + D-Galactose. 3-beta-D-Galactosyl-sn-glycerol + H2O <=> D-Galactose + Glycerol (R01104, EC 3.2.1.22). Catalysed by alpha-galactosidase: LW347_03555.
Epimelibiose <=> D-Mannose + D-Galactose. Epimelibiose + H2O <=> D-Mannose + D-Galactose (R01329, EC 3.2.1.22). Catalysed by alpha-galactosidase: LW347_03555.
Melibiitol <=> D-Sorbitol + D-Galactose. Melibiitol + H2O <=> D-Sorbitol + D-Galactose (R02926, EC 3.2.1.22). Catalysed by alpha-galactosidase: LW347_03555.

The pathway described above: Galactose metabolism - Pectobacterium polonicum
KEGG pathway ppoo00052
Class: Metabolism > Carbohydrate metabolism

[Modules complete in this genome]
Galactose degradation, Leloir pathway, galactose => alpha-D-glucose-1P (M00632)
UDP-Gal biosynthesis, Gal => UDP-Gal (M00554)
